superpathway of L-lysine, L-threonine and L-methionine biosynthesis II

Organism: Solanum pennellii
Source: SpennelliiCyc enzyme list, placed on PMN pathways by enzyme name (computationally predicted pathway/genome database)

Reaction steps:
[L-homoserine biosynthesis]
1. L-aspartate + ATP => L-aspartyl-4-phosphate + ADP (EC 2.7.2.4; ASPARTATEKIN-RXN)
   enzyme: aspartate kinase, encoded by Sopen01g001270, Sopen11g018430, Sopen06g023030
2. L-aspartyl-4-phosphate + NADPH + H+ <=> L-aspartate 4-semialdehyde + phosphate + NADP+ (EC 1.2.1.11; ASPARTATE-SEMIALDEHYDE-DEHYDROGENASE-RXN)
   enzyme: aspartate-semialdehyde dehydrogenase, encoded by Sopen01g001280
3. L-aspartate 4-semialdehyde + NAD(P)H + H+ => L-homoserine + NAD(P)+ (EC 1.1.1.3; HOMOSERDEHYDROG-RXN)
   enzyme: homoserine dehydrogenase, encoded by Sopen11g018410, Sopen11g018430, Sopen11g029110, Sopen11g029670, Sopen06g023030
[L-methionine biosynthesis II (plants)]
4. L-homoserine + ATP => H+ + O-phospho-L-homoserine + ADP (EC 2.7.1.39; HOMOSERKIN-RXN)
   enzyme: homoserine kinase, encoded by Sopen01g054320, Sopen04g003940
5. L-cysteine + O-phospho-L-homoserine => L-cystathionine + phosphate (EC 2.5.1.48; CYSPH-RXN)
   no enzyme is linked to this step in the database
6. L-cystathionine => 2-aminoprop-2-enoate + L-homocysteine (EC 4.4.1.8; RXN-15131)
   no enzyme is linked to this step in the database
7. 2-aminoprop-2-enoate => 2-iminopropanoate (RXN-15124; spontaneous)
8. 2-iminopropanoate + H2O => pyruvate + ammonium (EC 3.5.99.10; RXN-15127; spontaneous)
   enzyme: 2-iminopropanoate deaminase, encoded by Sopen07g032790, Sopen10g002240
9. 5-methyltetrahydropteroyl tri-L-glutamate + L-homocysteine => tetrahydropteroyl tri-L-glutamate + L-methionine (EC 2.1.1.14; HOMOCYSMET-RXN)
   enzyme: cobalamin-independent homocysteine transmethylase, encoded by Sopen10g032020, Sopen01g004650
   follows step 6
[L-lysine biosynthesis VI]
10. pyruvate + L-aspartate 4-semialdehyde => (2S,4S)-4-hydroxy-2,3,4,5-tetrahydrodipicolinate + H2O + H+ (EC 4.3.3.7; DIHYDRODIPICSYN-RXN)
   enzyme: 4-hydroxy-tetrahydrodipicolinate synthase, encoded by Sopen03g008930, Sopen10g032580
   follows step 2
11. (2S,4S)-4-hydroxy-2,3,4,5-tetrahydrodipicolinate + NAD(P)H + H+ => (S)-2,3,4,5-tetrahydrodipicolinate + NAD(P)+ + H2O (EC 1.17.1.8; RXN-14014)
   enzyme: 4-hydroxy-tetrahydrodipicolinate reductase, encoded by Sopen01g041950, Sopen03g005080
12. (S)-2,3,4,5-tetrahydrodipicolinate + L-glutamate + H2O + H+ <=> L,L-diaminopimelate + 2-oxoglutarate (EC 2.6.1.83; RXN-7737)
   enzyme: L,L-diaminopimelate aminotransferase, encoded by Sopen06g029640, Sopen11g020320
13. L,L-diaminopimelate => meso-diaminopimelate (EC 5.1.1.7; DIAMINOPIMEPIM-RXN)
   enzyme: diaminopimelate epimerase, encoded by Sopen09g001590
14. meso-diaminopimelate + H+ => L-lysine + CO2 (EC 4.1.1.20; DIAMINOPIMDECARB-RXN)
   enzyme: diaminopimelate decarboxylase, encoded by Sopen01g052040
[L-threonine biosynthesis]
15. O-phospho-L-homoserine + H2O => phosphate + L-threonine (EC 4.2.3.1; THRESYN-RXN)
   enzyme: threonine synthase, encoded by Sopen03g040730, Sopen06g022300
   follows step 4

Genes (23): Sopen01g001270, Sopen11g018430, Sopen06g023030, Sopen01g001280, Sopen11g018410, Sopen11g029110, Sopen11g029670, Sopen01g054320, Sopen04g003940, Sopen07g032790, Sopen10g002240, Sopen10g032020, Sopen01g004650, Sopen03g008930, Sopen10g032580, Sopen01g041950, Sopen03g005080, Sopen06g029640, Sopen11g020320, Sopen09g001590, Sopen01g052040, Sopen03g040730, Sopen06g022300

Identifier: PWY-724
Pathway class: Amino Acid Biosynthesis
Sub-pathways: L-lysine biosynthesis VI; L-homoserine biosynthesis; L-methionine biosynthesis II (plants); L-threonine biosynthesis
Evidence in the reference record: computational

Summary (from the reference record of this pathway):
Summary from MetaCyc: Unlike the microbial aspartate superpathway where O-succinyl-homoserine is the intermediate for methionine biosynthesis from homoserine whereas O-phospho-homoserine is the intermediate for threonine biosynthesis (see superpathway of L-lysine, L-threonine and L-methionine biosynthesis I), plants utilize O-phospho-homoserine for the synthesis of both methionine and threonine. Thus in the plant aspartate superpathway O-phospho-homoserine is the branching point for methione and threonine biosynthesis, whereas in the microbial super pathway homoserine is the branching point.
